Organism: Oryza longistaminata
Source: PlantRegMap
Method: promoter motif matches that lie in conserved elements or pass the FunTFBS conservation filter

Targets with a functional binding site (FunTFBS) (13):
KN538919.1_FG003, KN540431.1_FG004, KN540098.1_FG003, KN541341.1_FG001, KN538689.1_FG045, KN539881.1_FG006, KN538837.1_FG009, KN538869.1_FG002, KN538800.1_FG047, KN538870.1_FG020, KN538833.1_FG019, KN539179.1_FG003, KN538807.1_FG056

Targets with a motif in a conserved element (27):
KN538756.1_FG066, KN538690.1_FG002, KN538715.1_FG001, KN538766.1_FG044, KN539240.1_FG006, KN538699.1_FG043, KN539287.1_FG002, KN540882.1_FG001, KN539027.1_FG014, KN539885.1_FG010, KN538892.1_FG016, KN540971.1_FG003, KN539420.1_FG004, KN538687.1_FG017, KN539310.1_FG011, KN539094.1_FG016, KN539463.1_FG016, KN542379.1_FG001, KN542907.1_FG001, KN540006.1_FG009, KN538838.1_FG008, KN540133.1_FG001, KN540760.1_FG002, KN538983.1_FG021, KN539910.1_FG002,
KN539110.1_FG001, KN538688.1_FG187

Regulon: KN540535.1_FG002 targets
